Target: Xpa
Organism: Rattus norvegicus (translated from human by orthology)
Identifier: A0A8I6G6T5

Regulation collected from pathway and interaction resources:
Atr activates Xpa [ACSN, HPRD, PhosphoPoint, PhosphoSite, REACH, RLIMS-P, SIGNOR, SPIKE, Sparser, iPTMnet, phosphoELM; PMID 11877377, 15459660, 15798197, 16540648, 17102137, 17116885, 17296725, 17384638, 17582221, 18677104, 19004803, 19282663, 19622404, 19793801, 18790090, 20451471, 23178497, 23861882, 24947324, 25912875, 27247238, 27827925, 29124689, 30327428, 34064641, 18594563, 19586908]
Prkdc acts on Xpa [HINT, HPRD, PhosphoPoint, PhosphoSite, iPTMnet, phosphoELM; PMID 16540648, 20304803, 19586908, 23178497, 30327428, 31906898]
Herc2 inhibits Xpa [HINT, IntAct, SIGNOR, SPIKE; PMID 20304803, 23178497, 33961781]
A0A8I6A306 activates Xpa [IntAct, REACH, SIGNOR; PMID 20670893, 30327428]
A6J4J4 acts on Xpa [HPRD, PhosphoPoint, PhosphoSite, SIGNOR, SPIKE, iPTMnet, phosphoELM; PMID 16540648, 17525332]
Rad23b (Lysine-specific demethylase RAD23B) activates Xpa [SIGNOR, SPIKE; PMID 24086043, 16713569]
Ppm1d inhibits Xpa [SPIKE; PMID 20451471]
Signalling regulators without a cited paper, each activates Xpa: Akt1, Clk2, Mapk8, Rps6ka5 [Wang]; Dyrk3 [PhosphoNetworks, Wang]
A0A0G2JSI8 induces transcription of Xpa [DoRothEA-A, DoRothEA-reviews, HTRIdb, DoRothEA confidence A; PMID 17721441, 20610535]
A6HNB7 regulates transcription of Xpa [TRRUST; PMID 24953096]
Ercc2 regulates transcription of Xpa [TRRUST; PMID 24953096]
Hmga1 (High mobility group protein HMG-I/HMG-Y) represses transcription of Xpa [ExTRI, TRRUST, DoRothEA confidence D; PMID 17616660]
Binding partners, no direction known: A0A8I6A433 [HuRI, IntAct; PMID 25416956, 32296183]; Clspn [SPIKE; PMID 17196446]; Ercc6 [BioGRID, HPRD; PMID 8999876]; Gpn1 [HPRD, SPIKE; PMID 11058119]; Rassf1 [HPRD, SPIKE; PMID 10888881, 17145710]; Trim27 [HuRI, IntAct; PMID 25416956, 32296183]; Xab2 [HPRD, Lit-BM-17, SPIKE; PMID 10944529]; Xpa [BioGRID, HINT; PMID 31962067, 23152873]